Pathway: Degradation of flavonoids - Thermobaculum terrenum
KEGG pathway ttr00946
Organism: Thermobaculum terrenum (Prokaryotes > Bacteria > Chloroflexota > Thermobaculum)
Projected from a reference pathway through KEGG orthologs, so not all of it need apply to this organism.
Class: Metabolism > Biosynthesis of other secondary metabolites

[Reactions]
* Daidzin => Daidzein. Daidzin + H2O <=> Daidzein + beta-D-Glucose (R13051, EC 3.2.1.21). Catalysed by beta-glucosidase: Tter_0181, Tter_2344; beta-glucosidase: Tter_1939.
* Genistin => Genistein. Genistin + H2O <=> Genistein + beta-D-Glucose (R13052, EC 3.2.1.21). Catalysed by beta-glucosidase: Tter_0181, Tter_2344; beta-glucosidase: Tter_1939.
* Rutin => Isoquercitrin. Rutin + H2O <=> Isoquercitrin + beta-L-Rhamnose (R13063, EC 3.2.1.40). Catalysed by alpha-L-rhamnosidase: Tter_2039, Tter_2708.
* Isoquercitrin => Quercetin. Isoquercitrin + H2O <=> Quercetin + beta-D-Glucose (R13065, EC 3.2.1.21). Catalysed by beta-glucosidase: Tter_0181, Tter_2344; beta-glucosidase: Tter_1939.
* Naringin => Naringenin 7-O-beta-D-glucoside. Naringin + H2O <=> Naringenin 7-O-beta-D-glucoside + beta-L-Rhamnose (R13064, EC 3.2.1.40). Catalysed by alpha-L-rhamnosidase: Tter_2039, Tter_2708.
* Naringenin 7-O-beta-D-glucoside => Naringenin. Naringenin 7-O-beta-D-glucoside + H2O <=> Naringenin + beta-D-Glucose (R13081, EC 3.2.1.21). Catalysed by beta-glucosidase: Tter_0181, Tter_2344; beta-glucosidase: Tter_1939.
